A KEGG organism pathway
Organism: Synechococcus elongatus PCC 7942 = FACHB-805 (Prokaryotes > Bacteria > Cyanobacteriota > Synechococcus)
Projected from a reference pathway through KEGG orthologs, so not all of it need apply to this organism.

## Reactions
Glucosylceramide => N-Acylsphingosine. Glucosylceramide + H2O <=> D-Glucose + N-Acylsphingosine (R01498, EC 3.2.1.45). Catalysed by non-lysosomal glucosylceramidase: Synpcc7942_0854.
D-Glucosylsphingosine => Sphingosine. D-Glucosylsphingosine + H2O <=> D-Glucose + Sphingosine (R13178, EC 3.2.1.45). Catalysed by non-lysosomal glucosylceramidase: Synpcc7942_0854.

Name of this pathway: Sphingolipid metabolism - Synechococcus elongatus PCC 7942 = FACHB-805
KEGG pathway syf00600
Class: Metabolism > Lipid metabolism
